A KEGG organism pathway
Organism: Phocaeicola vulgatus (Prokaryotes > Bacteria > Bacteroidota > Phocaeicola)
The steps and any description are KEGG's general ones. This genome's genes are matched to them by orthology.

Genes:
- BVU_3300: chaperone protein [K04079]
- BVU_0139: tRNA-Met [K14230]
- BVU_0140: tRNA-Met [K14230]
- BVU_0386: tRNA-Met [K14230]
- BVU_1303: tRNA-Met [K14230]
- BVU_2382: chaperone protein DnaK [K04043]
- BVU_0345: 60 kDa chaperonin [K04077; EC 5.6.1.7]

This pathway is Integrated stress response (ISR) signaling pathway - Phocaeicola vulgatus.
KEGG pathway bvu04156
Class: Cellular Processes > Cell growth and death
